# Cell wall organisation > pectin > modification and degradation > pectin acetylesterase

Organism: Oryza sativa ssp. indica
Source: MapMan bin assignment (PLAZA 5.0)

Genes assigned to this bin (10):
OsR498G0102497400.01, OsR498G0102497600.01, OsR498G0204607500.01, OsR498G0102782800.01, OsR498G1019147200.01, OsR498G0102496800.01, OsR498G0714817700.01, OsR498G0100800900.01, OsR498G0509591700.01, OsR498G0409226700.01

Identifier: 21.3.5.4
Parent bin: Cell wall organisation > pectin > modification and degradation
